# Styrene degradation - Klebsiella africana
KEGG pathway kar00643
Organism: Klebsiella africana (Prokaryotes > Bacteria > Enterobacteria > Klebsiella)
Projected from a reference pathway through KEGG orthologs, so not all of it need apply to this organism.
Class: Metabolism > Xenobiotics biodegradation and metabolism

[Reactions]
4-Maleylacetoacetate <=> 4-Fumarylacetoacetate (R03181, EC 5.2.1.2). Catalysed by maleylacetoacetate isomerase: maiA (LGL98_07900).
Lactoyl-CoA => (S)-Lactate. Lactoyl-CoA + Acetate <=> (S)-Lactate + Acetyl-CoA (R05508, EC 2.8.3.1). Catalysed by propionate CoA-transferase: LGL98_12700, LGL98_22685.
Phenylacetaldehyde => Phenylacetic acid. Phenylacetaldehyde + NAD+ + H2O <=> Phenylacetic acid + NADH + H+ (R02536, EC 1.2.1.39). Catalysed by phenylacetaldehyde dehydrogenase: LGL98_13990, LGL98_18625.
